Organism: Capillibacterium thermochitinicola. Proteins placed by automatic annotation (unreviewed entries).

Sub-pathway: (S)-dihydroorotate from bicarbonate
Step 1 of 3: carbamoyl-phosphate synthase (glutamine-hydrolyzing) (EC 6.3.5.5); glutaminase (EC 3.5.1.2). Genes: carA (G5B42_01040, A0A8J6I0M0)
  hydrogencarbonate + L-glutamine + 2 ATP + H2O = carbamoyl phosphate + L-glutamate + 2 ADP + phosphate + 2 H(+) [RHEA:18633]
  L-glutamine + H2O = L-glutamate + NH4(+) [RHEA:15889]
Step 1 of 3: carbamoyl-phosphate synthase (glutamine-hydrolyzing) (EC 6.3.5.5); carbamoyl-phosphate synthase (ammonia) (EC 6.3.4.16). Genes: carB (G5B42_01045, A0A8J6HZC5)
  hydrogencarbonate + L-glutamine + 2 ATP + H2O = carbamoyl phosphate + L-glutamate + 2 ADP + phosphate + 2 H(+) [RHEA:18633]
  hydrogencarbonate + NH4(+) + 2 ATP = carbamoyl phosphate + 2 ADP + phosphate + 2 H(+) [RHEA:18029]
Step 2 of 3: aspartate carbamoyltransferase (EC 2.1.3.2). Genes: pyrB (G5B42_01030, A0A8J6LHH6)
  carbamoyl phosphate + L-aspartate = N-carbamoyl-L-aspartate + phosphate + H(+) [RHEA:20013]
Step 3 of 3: dihydroorotase (EC 3.5.2.3). Genes: pyrC (G5B42_01035, A0A8J6HQE1)
  (S)-dihydroorotate + H2O = N-carbamoyl-L-aspartate + H(+) [RHEA:24296]

Sub-pathway: UMP from orotate
Step 1 of 2: orotate phosphoribosyltransferase (EC 2.4.2.10). Genes: pyrE (G5B42_01065, A0A8J6HVV4)
  orotidine 5'-phosphate + diphosphate = orotate + 5-phospho-alpha-D-ribose 1-diphosphate [RHEA:10380]
Step 2 of 2: orotidine-5'-phosphate decarboxylase (EC 4.1.1.23). Genes: pyrF (G5B42_01060, A0A8J6HYF3)
  orotidine 5'-phosphate + H(+) = UMP + CO2 [RHEA:11596]

Not placed at a step:
Member. Genes: pyrD (G5B42_01055, A0A8J6HY46)
  (S)-dihydroorotate + A = orotate + AH2 [RHEA:18073]

Pathway: UMP biosynthesis via de novo pathway (pyrimidine metabolism) in Capillibacterium thermochitinicola.
